Path2Models BMID000000141105: Valine, leucine and isoleucine degradation
Organism: Trichophyton verrucosum (strain HKI 0517)
33 reactions and 29 genes.
The model assigns no subsystems; reactions are grouped by the KEGG pathway of their KEGG reaction, so a group may be only a fragment of its pathway. Arrows are two-way because the pipeline did not curate directions.

1. succinyl-CoA:acetoacetate CoA-transferase, EC 2.8.3.5
   acetoacetate + succinyl-CoA(5-) ⇌ acetoacetyl-CoA(4-) + succinate(2-)  (intracellular)
   Genes: TRV_06128

2. Acetyl-CoA:acetyl-CoA C-acetyltransferase, EC 2.3.1.16, 2.3.1.9
   CoA + acetoacetyl-CoA(4-) ⇌ 2 acetyl-CoA(4-)  (intracellular)
   Genes: TRV_01072 or TRV_02543

3. acetyl-CoA:acetoacetyl-CoA C-acetyltransferase (thioester-hydrolysing, carboxymethyl-forming), EC 2.3.3.10, 4.1.3.5
   H(+) + CoA + (3S)-3-hydroxy-3-methylglutaryl-CoA(5-) ⇌ acetoacetyl-CoA(4-) + H2O + acetyl-CoA(4-)  (intracellular)
   Genes: TRV_04516

4. (S)-3-hydroxy-3-methylglutaryl-CoA acetoacetate-lyase (acetyl-CoA-forming), EC 4.1.3.4
   acetoacetate + acetyl-CoA(4-) ⇌ (3S)-3-hydroxy-3-methylglutaryl-CoA(5-)  (intracellular)
   Genes: TRV_06573

5. (S)-3-Hydroxy-3-methylglutaryl-CoA hydro-lyase (trans-3-methylglutaconyl-CoA-forming), EC 4.2.1.18
   H2O + 3-methylglutaconyl-CoA ⇌ (3S)-3-hydroxy-3-methylglutaryl-CoA(5-)  (intracellular)
   Genes: TRV_07740

6. acetyl-CoA:propanoyl-CoA 2-C-acetyltransferase, EC 2.3.1.16, 2.3.1.9
   CoA + 2-methylacetoacetyl-CoA(4-) ⇌ acetyl-CoA(4-) + propionyl-CoA(4-)  (intracellular)
   Genes: TRV_05065

7. (S)-Methylmalonate semialdehyde:NAD+ oxidoreductase (CoA-propanoylating), EC 1.2.1.27
   CoA + NAD(+) + (S)-methylmalonate semialdehyde ⇌ NADH(2-) + CO(2) + propionyl-CoA(4-)  (intracellular)
   Genes: TRV_01646

8. R07603, EC 1.2.4.4
   2 H(+) + (S)-3-methyl-2-oxovalerate + Thiamine diphosphate ⇌ CO(2) + 2-Methyl-1-hydroxybutyl-TPP  (intracellular)
   Genes: TRV_04270 or TRV_07197 or TRV_02703

9. R07604, EC 1.2.4.4
   H(+) + [Dihydrolipoyllysine-residue (2-methylpropanoyl)transferase] S-(2-methylbutanoyl)dihydrolipoyllysine + Thiamine diphosphate ⇌ 2-Methyl-1-hydroxybutyl-TPP + Enzyme N6-(lipoyl)lysine  (intracellular)
   Genes: TRV_04270 or TRV_07197 or TRV_02703

10. R07600, EC 1.2.4.4
   H(+) + [Dihydrolipoyllysine-residue (2-methylpropanoyl)transferase] S-(2-methylpropanoyl)dihydrolipoyllysine + Thiamine diphosphate ⇌ 2-Methyl-1-hydroxypropyl-TPP + Enzyme N6-(lipoyl)lysine  (intracellular)
   Genes: TRV_04270 or TRV_07197

11. R07599, EC 1.2.4.4
   2 H(+) + 3-methyl-2-oxobutanoate + Thiamine diphosphate ⇌ CO(2) + 2-Methyl-1-hydroxypropyl-TPP  (intracellular)
   Genes: TRV_04270 or TRV_07197

12. R07601, EC 1.2.4.4
   2 H(+) + 4-methyl-2-oxopentanoate + Thiamine diphosphate ⇌ CO(2) + 3-Methyl-1-hydroxybutyl-TPP  (intracellular)
   Genes: TRV_04270 or TRV_07197

13. R07602, EC 1.2.4.4
   H(+) + [Dihydrolipoyllysine-residue (2-methylpropanoyl)transferase] S-(3-methylbutanoyl)dihydrolipoyllysine + Thiamine diphosphate ⇌ 3-Methyl-1-hydroxybutyl-TPP + Enzyme N6-(lipoyl)lysine  (intracellular)
   Genes: TRV_04270 or TRV_07197

14. enzyme N6-(dihydrolipoyl)lysine:NAD+ oxidoreductase, EC 1.8.1.4
   H(+) + NADH(2-) + Enzyme N6-(lipoyl)lysine ⇌ dihydrolipoylprotein + NAD(+)  (intracellular)
   Genes: TRV_04661 or TRV_05529 or TRV_02703 or TRV_04270 or TRV_07197 or TRV_04531 or TRV_05012 or TRV_06041 or TRV_08130

15. (S)-2-methylbutanoyl-CoA:enzyme N6-(dihydrolipoyl)lysine S-(2-methylbutanoyl)transferase, EC 2.3.1.168
   dihydrolipoylprotein + 2-methylbutanoyl-CoA ⇌ CoA + [Dihydrolipoyllysine-residue (2-methylpropanoyl)transferase] S-(2-methylbutanoyl)dihydrolipoyllysine  (intracellular)
   Genes: TRV_02703 or TRV_04270 or TRV_07197

16. 2-methylpropanoyl-CoA:enzyme N6-(dihydrolipoyl)lysine S-(2-methylpropanoyl)transferase, EC 2.3.1.168
   dihydrolipoylprotein + isobutyryl-CoA ⇌ CoA + [Dihydrolipoyllysine-residue (2-methylpropanoyl)transferase] S-(2-methylpropanoyl)dihydrolipoyllysine  (intracellular)
   Genes: TRV_02703

17. 3-methylbutanoyl-CoA:enzyme N6-(dihydrolipoyl)lysine S-(3-methylbutanoyl)transferase, EC 2.3.1.168
   dihydrolipoylprotein + isovaleryl-CoA ⇌ CoA + [Dihydrolipoyllysine-residue (2-methylpropanoyl)transferase] S-(3-methylbutanoyl)dihydrolipoyllysine  (intracellular)
   Genes: TRV_02703

18. (S)-Methylmalonate semialdehyde:NAD+ oxidoreductase, EC 1.2.1.3
   H2O + NAD(+) + (S)-methylmalonate semialdehyde ⇌ 2 H(+) + NADH(2-) + methylmalonate(2-)  (intracellular)
   Genes: TRV_03424

19. L-leucine:NAD+ oxidoreductase (deaminating), EC 1.4.1.9
   H(+) + NADH(2-) + NH4(+) + 4-methyl-2-oxopentanoate ⇌ L-leucine zwitterion + H2O + NAD(+)  (intracellular)
   Genes: TRV_05449 or TRV_06156 or TRV_06192

20. L-Leucine:2-oxoglutarate aminotransferase, EC 2.6.1.42, 2.6.1.6, 2.6.1.67
   4-methyl-2-oxopentanoate + L-glutamate ⇌ L-leucine zwitterion + 2-oxoglutarate  (intracellular)
   Genes: TRV_05449 or TRV_06156 or TRV_06192

21. L-Valine:2-oxoglutarate aminotransferase, EC 2.6.1.42, 2.6.1.6
   3-methyl-2-oxobutanoate + L-glutamate ⇌ L-valine zwitterion + 2-oxoglutarate  (intracellular)
   Genes: TRV_05449 or TRV_06156 or TRV_06192

22. L-Isoleucine:2-oxoglutarate aminotransferase, EC 2.6.1.42, 2.6.1.67
   2-oxoglutarate + L-isoleucine zwitterion ⇌ (S)-3-methyl-2-oxovalerate + L-glutamate  (intracellular)
   Genes: TRV_05449 or TRV_06156 or TRV_06192

23. L-Isoleucine:oxygen oxidoreductase (deaminating), EC 1.4.3.2
   H2O + L-isoleucine zwitterion + dioxygen ⇌ NH4(+) + hydrogen peroxide + (S)-3-methyl-2-oxovalerate  (intracellular)
   Genes: TRV_05449 or TRV_06156 or TRV_06192

24. L-Valine:NAD+ oxidoreductase(deaminating), EC 1.4.1.23, 1.4.1.9
   H(+) + NADH(2-) + NH4(+) + 3-methyl-2-oxobutanoate ⇌ L-valine zwitterion + H2O + NAD(+)  (intracellular)
   Genes: TRV_05449 or TRV_06156 or TRV_06192

25. L-3-amino-isobutanoate:2-oxoglutarate aminotransferase, EC 2.6.1.22
   2-oxoglutarate + (S)-3-aminoisobutyric acid zwitterion ⇌ L-glutamate + (S)-methylmalonate semialdehyde  (intracellular)
   Genes: TRV_04898

26. 3-Methylcrotonoyl-CoA:carbon-dioxide ligase (ADP-forming), EC 6.4.1.4
   H(+) + ADP + phosphate + 3-methylglutaconyl-CoA ⇌ ATP + 3-methylbut-2-enoyl-CoA + bicarbonate  (intracellular)
   Genes: TRV_08012 or TRV_08015

27. 3-Hydroxyisopentyl-CoA hydro-lyase, EC 4.2.1.17
   H2O + 3-methylbut-2-enoyl-CoA ⇌ 3-hydroxyisovaleryl-CoA  (intracellular)
   Genes: TRV_06208

28. 3-methylbutanoyl-CoA:(acceptor) 2,3-oxidoreductase, EC 1.3.8.4, 1.3.8.7, 1.3.99.10, 1.3.99.3
   H(+) + isovaleryl-CoA + FAD ⇌ H(+) + FADH2 + 3-methylbut-2-enoyl-CoA  (intracellular)
   Genes: TRV_08013 or TRV_04244 or TRV_04856

29. (2S,3S)-3-Hydroxy-2-methylbutanoyl-CoA hydro-liase, EC 4.2.1.17
   H2O + 2-methylbut-2-enoyl-CoA ⇌ (2S,3S)-3-hydroxy-2-methylbutanoyl-CoA(4-)  (intracellular)
   Genes: TRV_06208

30. (S)-3-Hydroxyisobutyryl-CoA hydro-lyase, EC 4.2.1.17
   H2O + methacrylyl-CoA ⇌ (S)-3-hydroxyisobutyryl-CoA  (intracellular)
   Genes: TRV_06208

31. (S)-3-Hydroxyisobutyryl-CoA hydrolase, EC 3.1.2.4
   H2O + (S)-3-hydroxyisobutyryl-CoA ⇌ H(+) + CoA + 3-hydroxy-2-isobutyrate  (intracellular)
   Genes: TRV_02881

32. 2-methylpropanoyl-CoA:(acceptor) 2,3-oxidoreductase, EC 1.3.8.1, 1.3.8.7, 1.3.99.-, 1.3.99.12
   AH2 + methacrylyl-CoA ⇌ isobutyryl-CoA + an oxidized electron acceptor  (intracellular)
   Genes: TRV_04244 or TRV_04856

33. (S)-2-methylbutanoyl-CoA:acceptor 2,3-oxidoreductase, EC 1.3.8.1, 1.3.8.7, 1.3.99.12, 1.3.99.2, 1.3.99.3
   AH2 + 2-methylbut-2-enoyl-CoA ⇌ 2-methylbutanoyl-CoA + an oxidized electron acceptor  (intracellular)
   Genes: TRV_04244 or TRV_04856